UMP biosynthesis via de novo pathway in Longibaculum muris

Class: Pyrimidine metabolism. Proteins placed by automatic annotation (unreviewed entries).

Sub-pathway: (S)-dihydroorotate from bicarbonate
Step 1 of 3: carbamoyl-phosphate synthase (glutamine-hydrolyzing) (EC 6.3.5.5); glutaminase (EC 3.5.1.2). Genes: carA (EDD60_10717, A0A4R3Z7L3)
  hydrogencarbonate + L-glutamine + 2 ATP + H2O = carbamoyl phosphate + L-glutamate + 2 ADP + phosphate + 2 H(+) [RHEA:18633]
  L-glutamine + H2O = L-glutamate + NH4(+) [RHEA:15889]
Step 1 of 3: carbamoyl-phosphate synthase (glutamine-hydrolyzing) (EC 6.3.5.5); carbamoyl-phosphate synthase (ammonia) (EC 6.3.4.16). Genes: carB (EDD60_10630, A0A4R3Z5V7), carB (EDD60_10718, A0A4V2W5N6)
  hydrogencarbonate + L-glutamine + 2 ATP + H2O = carbamoyl phosphate + L-glutamate + 2 ADP + phosphate + 2 H(+) [RHEA:18633]
  hydrogencarbonate + NH4(+) + 2 ATP = carbamoyl phosphate + 2 ADP + phosphate + 2 H(+) [RHEA:18029]
Step 2 of 3: aspartate carbamoyltransferase (EC 2.1.3.2). Genes: pyrB (EDD60_11311, A0A4R3Z2C7)
  carbamoyl phosphate + L-aspartate = N-carbamoyl-L-aspartate + phosphate + H(+) [RHEA:20013]
Step 3 of 3: dihydroorotase (EC 3.5.2.3). Genes: pyrC (EDD60_11312, A0A4V2W554)
  (S)-dihydroorotate + H2O = N-carbamoyl-L-aspartate + H(+) [RHEA:24296]

Sub-pathway: orotate from (S)-dihydroorotate (NAD(+) route)
Step 1 of 1: dihydroorotate dehydrogenase (NAD(+)) (EC 1.3.1.14). Genes: pyrD (EDD60_11314, A0A4R3Z018)
  (S)-dihydroorotate + NAD(+) = orotate + NADH + H(+) [RHEA:13513]
  (S)-dihydroorotate + A = orotate + AH2 [RHEA:18073]

Sub-pathway: UMP from orotate
Step 1 of 2: orotate phosphoribosyltransferase (EC 2.4.2.10). Genes: pyrE (EDD60_10133, A0A4R3ZBC0)
  orotidine 5'-phosphate + diphosphate = orotate + 5-phospho-alpha-D-ribose 1-diphosphate [RHEA:10380]
Step 2 of 2: orotidine-5'-phosphate decarboxylase (EC 4.1.1.23). Genes: pyrF (EDD60_10132, A0A4R3Z8M0)
  orotidine 5'-phosphate + H(+) = UMP + CO2 [RHEA:11596]

Not placed at a step:
Other members. Genes: pyrK (EDD60_11313, A0A4R3Z0C9)
